AGORA2 Alloiococcus otitis ATCC 51267: Pyrimidine synthesis
Organism: Alloiococcus otitis ATCC 51267
22 reactions and 13 genes.

- L-aspartate + Carbamoyl phosphate → N-Carbamoyl-L-aspartate + proton + hydrogenphosphate in the cytosol. aspartate carbamoyltransferase (EC 2.1.3.2), encoded by HMPREF9698_RS05055 or HMPREF9698_RS05050.
- (S)-dihydroorotate + Water ⇌ N-Carbamoyl-L-aspartate + proton in the cytosol. Dihydroorotase (EC 3.5.2.3), encoded by HMPREF9698_RS05045.
- ATP + L-glutamine + Water + UTP → ADP + CTP + L-glutamate + 2 proton + hydrogenphosphate in the cytosol. CTP Synthase (Glutamine) (EC 6.3.4.2), encoded by HMPREF9698_RS04700.
- (S)-dihydroorotate + Ubiquinone-8 → Orotate + Ubiquinol-8 in the cytosol. dihydoorotic acid dehydrogenase (quinone8) (EC 1.3.5.2), encoded by HMPREF9698_RS05040 and unknown gene.
- Orotate + 5-Phospho-alpha-D-ribose 1-diphosphate → Orotidine 5-phosphate + Diphosphate in the cytosol. Orotidine-5-phosphate pyrophosphate phosphoribosyltransferase (EC 2.4.2.10), encoded by HMPREF9698_RS02140.
- proton + Orotidine 5-phosphate → Carbon dioxide + UMP in the cytosol. Orotidine-5-Phosphate Decarboxylase (EC 4.1.1.23), encoded by HMPREF9698_RS02135.
- (S)-dihydroorotate + Menaquinone 8 → Menaquinol 8 + Orotate in the cytosol. dihydroorotic acid (menaquinone-8) (EC 1.3.5.2), encoded by unknown gene and HMPREF9698_RS05040.
- ATP + Uridine → ADP + proton + UMP in the cytosol. Uridine Kinase (ATP:Uridine) (EC 2.7.1.213, 2.7.1.48), encoded by HMPREF9698_RS00980.
- Cytidine + dCTP → CMP + dCDP + proton in the cytosol. cytidine kinase (dCTP:Cytidine) (EC 2.7.1.48), encoded by HMPREF9698_RS00980.
- Cytidine + dUTP → CMP + dUDP + proton in the cytosol. cytidine kinase (dUTP:Cytidine) (EC 2.7.1.48), encoded by HMPREF9698_RS00980.
- Cytidine + dATP → CMP + dADP + proton in the cytosol. cytidine kinase (dATP:Cytidine) (EC 2.7.1.48), encoded by HMPREF9698_RS00980.
- Cytidine + dGTP → CMP + dGDP + proton in the cytosol. cytidine kinase (dGTP:Cytidine) (EC 2.7.1.48), encoded by HMPREF9698_RS00980.
- Cytidine + dTTP → CMP + dTDP + proton in the cytosol. cytidine kinase (dTTP:Cytidine) (EC 2.7.1.48), encoded by HMPREF9698_RS00980.
- GTP + Uridine → GDP + proton + UMP in the cytosol. uridine kinase (GTP:Uridine) (EC 2.7.1.48), encoded by HMPREF9698_RS00980.
- ITP(3-) + Uridine → proton + IDP(3-) + UMP in the cytosol. uridine kinase (ITP:Uridine) (EC 2.7.1.48), encoded by HMPREF9698_RS00980.
- Uridine + UTP → proton + UDP + UMP in the cytosol. uridine kinase (UTP:Uridine) (EC 2.7.1.48), encoded by HMPREF9698_RS00980.
- dCTP + Uridine → dCDP + proton + UMP in the cytosol. uridine kinase (dCTP:Uridine) (EC 2.7.1.48), encoded by HMPREF9698_RS00980.
- dUTP + Uridine → dUDP + proton + UMP in the cytosol. uridine kinase (dUTP:Uridine) (EC 2.7.1.48), encoded by HMPREF9698_RS00980.
- dATP + Uridine → dADP + proton + UMP in the cytosol. uridine kinase (dATP:Uridine) (EC 2.7.1.48), encoded by HMPREF9698_RS00980.
- dGTP + Uridine → dGDP + proton + UMP in the cytosol. uridine kinase (dGTP:Uridine) (EC 2.7.1.48), encoded by HMPREF9698_RS00980.
- dTTP + Uridine → dTDP + proton + UMP in the cytosol. uridine kinase (dTTP:Uridine) (EC 2.7.1.48), encoded by HMPREF9698_RS00980.
- alpha-D-Ribose 5-phosphate + uracil ⇌ Water + Pseudouridine 5-phosphate in the cytosol. yUMP synthetase (EC 4.2.1.70), encoded by (HMPREF9698_RS01675 and HMPREF9698_RS04465) or (HMPREF9698_RS07405 and unknown genes and HMPREF9698_RS02025 and HMPREF9698_RS01430 and unknown gene).